Lipid IV(A) biosynthesis in Dyadobacter flavalbus

Class: Glycolipid biosynthesis. Proteins placed by automatic annotation (unreviewed entries).

Sub-pathway: lipid IV(A) from (3R)-3-hydroxytetradecanoyl-[acyl-carrier-protein] and UDP-N-acetyl-alpha-D-glucosamine
Step 2 of 6: UDP-3-O-acyl-N-acetylglucosamine deacetylase (EC 3.5.1.108); 3-hydroxyacyl-[acyl-carrier-protein] dehydratase (EC 4.2.1.59). Genes: lpxC (FEM33_00855, A0A5M8R2L8)
  a UDP-3-O-[(3R)-3-hydroxyacyl]-N-acetyl-alpha-D-glucosamine + H2O = a UDP-3-O-[(3R)-3-hydroxyacyl]-alpha-D-glucosamine + acetate [RHEA:67816]
  a (3R)-hydroxyacyl-[ACP] = a (2E)-enoyl-[ACP] + H2O [RHEA:13097]
Step 6 of 6: tetraacyldisaccharide 4'-kinase (EC 2.7.1.130). Genes: lpxK (FEM33_01755, A0A5M8R3B1)
  a lipid A disaccharide + ATP = a lipid IVA + ADP + H(+) [RHEA:67840]
